Organism: Micromonospora jinlongensis. Proteins placed by automatic annotation (unreviewed entries).

Sub-pathway: D-ribose 5-phosphate from beta-D-ribopyranose
Step 2 of 2: ribokinase (EC 2.7.1.15). Genes: rbsK (HNR22_005059, A0A7Y9X503)
  D-ribose + ATP = D-ribose 5-phosphate + ADP + H(+) [RHEA:13697]

Pathway: D-ribose degradation (carbohydrate metabolism) in Micromonospora jinlongensis.
